Lysine metabolism in Pontibacter actiniarum DSM 19842
Subsystem of EMBL GEMs Pontibacter actiniarum DSM 19842, a genome-scale metabolic model of Pontibacter actiniarum DSM 19842. It holds 16 reactions and 8 genes.
The model file names no subsystems; reactions are grouped by the subsystem or pathway that their identifiers have in BiGG, VMH, KEGG or MetaCyc, so a group may be only a fragment of its pathway.

reaction | equation | compartment | EC | gene rule | PMID
Lysine oxygenase | L-Lysine + O2 => CO2 + H+ + H2O + 5-Aminopentanamide | cytosol | 1.13.12.2 | - | -
APENTAMAH | H2O + 5-Aminopentanamide => 5-Aminopentanoate + Ammonia | cytosol | 3.5.1.30 | WP_025608378.1 | -
5-aminopentanoate:2-oxoglutarate aminotransferase | 2-Oxoglutarate + 5-Aminopentanoate <=> L-Glutamate + 5-Oxopentanoate | cytosol | 2.6.1.48 | - | -
2 aminoadipate transaminase | L-Glutamate + 2 Oxoadipate <=> 2-Oxoglutarate + L 2 Aminoadipate | cytosol | 2.6.1.39 | - | -
Glutarate-semialdehyde:NAD+ oxidoreductase | H2O + Nicotinamide adenine dinucleotide + 5-Oxopentanoate => 2 H+ + Nicotinamide adenine dinucleotide - reduced + Glutarate | cytosol | 1.2.1.20 | WP_025604351.1 or WP_025609190.1 | -
Glutaryl-CoA synthetase | ATP + Coenzyme A + Glutarate => ADP + Phosphate + Glutaryl-CoA | cytosol | 6.2.1.6 | WP_025607971.1 | -
Glutaryl-CoA dehydrogenase (citosol) | Flavin adenine dinucleotide oxidized + H+ + Glutaryl-CoA => Crotonoyl-CoA + CO2 + Flavin adenine dinucleotide reduced | cytosol | 1.3.99.7 | WP_025609144.1 | -
Lysine racemase | L-Lysine <=> D-Lysine | cytosol | 5.1.1.9 | - | -
D Lysinepyruvate aminotransferase | Pyruvate + D-Lysine <=> D-Alanine + 6-Amino-2-oxohexanoate | cytosol | - | - | -
PPD2CSPp spontaneous cyclization reaction | 6-Amino-2-oxohexanoate <=> H2O + Delta1-Piperideine-2-carboxylate | cytosol | - | - | -
L PipecolateNADP 2 oxidoreductase | H+ + Nicotinamide adenine dinucleotide phosphate - reduced + Delta1-Piperideine-2-carboxylate => Nicotinamide adenine dinucleotide phosphate + L-Pipecolate | cytosol | 1.5.1.21 | - | -
L Pipecolateoxygen 1 6 oxidoreductase | O2 + L-Pipecolate => H+ + Hydrogen peroxide + 2,3,4,5-Tetrahydropyridine-2-carboxylate | cytosol | 1.5.3.7 | - | -
AAPSAS | H+ + H2O + 2,3,4,5-Tetrahydropyridine-2-carboxylate <=> L 2 Aminoadipate 6 semialdehyde | cytosol | 1.2.1.31, 1.4.1.18 | - | -
L-aminoadipate-semialdehyde dehydrogenase (NADH) | H2O + Nicotinamide adenine dinucleotide + L 2 Aminoadipate 6 semialdehyde => 2 H+ + Nicotinamide adenine dinucleotide - reduced + L 2 Aminoadipate | cytosol | 1.2.1.31 | WP_025609106.1 | -
2 Oxoadipatelipoamde 2 oxidoreductase decarboxylating and acceptor succinylating | H+ + 2 Oxoadipate + Lipoamide => CO2 + S-Glutaryldihydrolipoamide | cytosol | 1.2.4.2 | WP_025608888.1 | -
Glutaryl CoAdihydrolipoamide S succinyltransferase | Coenzyme A + S-Glutaryldihydrolipoamide => Dihydrolipoamide + Glutaryl-CoA | cytosol | 2.3.1.61 | WP_025608887.1 | -